Pathway: Butanoate metabolism - Burkholderia pyrrocinia
KEGG pathway bpyr00650
Organism: Burkholderia pyrrocinia (Prokaryotes > Bacteria > Betaproteobacteria > Burkholderia)
Genes are placed on KEGG's reference pathway by orthology. The organism may not use every step.
Class: Metabolism > Carbohydrate metabolism

## Ketone body biosynthesis, acetyl-CoA => acetoacetate/3-hydroxybutyrate/acetone (module M00088, partly present)
1. Acetyl-CoA <=> Acetoacetyl-CoA. 2 Acetyl-CoA <=> CoA + Acetoacetyl-CoA (R00238, EC 2.3.1.9). Catalysed by acetyl-CoA C-acetyltransferase: ABD05_03895, ABD05_15085, ABD05_15130, ABD05_28520, ABD05_31260, ABD05_34715.
2. Acetoacetyl-CoA + Acetyl-CoA => (S)-3-Hydroxy-3-methylglutaryl-CoA. Reaction R01978. No gene is listed for this step.
3. (S)-3-Hydroxy-3-methylglutaryl-CoA => Acetoacetate + Acetyl-CoA. (S)-3-Hydroxy-3-methylglutaryl-CoA <=> Acetyl-CoA + Acetoacetate (R01360, EC 4.1.3.4). Catalysed by hydroxymethylglutaryl-CoA lyase: ABD05_04835, ABD05_14390, ABD05_22400.
4. Acetoacetate <=> (R)-3-Hydroxybutanoate. (R)-3-Hydroxybutanoate + NAD+ <=> Acetoacetate + NADH + H+ (R01361, EC 1.1.1.30). Catalysed by 3-hydroxybutyrate dehydrogenase: ABD05_01070, ABD05_21335, ABD05_30605.
5. From the product of step 3: Acetoacetate => Acetone. Acetoacetate <=> Acetone + CO2 (R01366, EC 4.1.1.4). Catalysed by acetoacetate decarboxylase: ABD05_21330, ABD05_30610.

## GABA (gamma-Aminobutyrate) shunt (module M00027, partly present)
1. L-Glutamate => 4-Aminobutanoate. Reaction R00261. No gene is listed for this step.
2. 4-Aminobutanoate <=> Succinate semialdehyde. 4-Aminobutanoate + 2-Oxoglutarate <=> Succinate semialdehyde + L-Glutamate (R01648, EC 2.6.1.19). Catalysed by 4-aminobutyrate aminotransferase: ABD05_22780; 4-aminobutyrate aminotransferase / (S)-3-amino-2-methylpropionate transaminase / 5-aminovalerate transaminase: ABD05_25030.
3. Succinate semialdehyde => Succinate. Succinate semialdehyde + NAD+ + H2O <=> Succinate + NADH + H+ (R00713, EC 1.2.1.16). Catalysed by succinate-semialdehyde dehydrogenase / glutarate-semialdehyde dehydrogenase: gabD (ABD05_19755), gabD (ABD05_22775), ABD05_22870, gabD (ABD05_25005), ABD05_28475, gabD (ABD05_33310), ABD05_33410. Alternatively: Succinate semialdehyde + NADP+ + H2O <=> Succinate + NADPH + H+ (R00714, EC 1.2.1.16, 1.2.1.79). Catalysed by succinate-semialdehyde dehydrogenase / glutarate-semialdehyde dehydrogenase: gabD, ABD05_22870, ABD05_28475, ABD05_33410.

## Further reactions
- Acetoacetate <=> Acetoacetyl-CoA. Succinyl-CoA + Acetoacetate <=> Succinate + Acetoacetyl-CoA (R00410, EC 2.8.3.5). Catalysed by 3-oxoacid CoA-transferase subunit A: ABD05_13135; 3-oxoacid CoA-transferase subunit B: ABD05_13140.
- Succinate <=> Fumarate. Quinone + Succinate <=> Hydroquinone + Fumarate (R02164, EC 1.3.5.1). Catalysed by succinate dehydrogenase flavoprotein subunit: ABD05_16955; succinate dehydrogenase iron-sulfur subunit: sdhB (ABD05_16950); succinate dehydrogenase cytochrome b subunit: ABD05_16965; succinate dehydrogenase membrane anchor subunit: ABD05_16960.
- (R)-Malate <=> Pyruvate. (R)-Malate + NAD+ <=> Pyruvate + CO2 + NADH + H+ (R00215, EC 1.1.1.83). Catalysed by tartrate dehydrogenase/decarboxylase / D-malate dehydrogenase: ABD05_18190, ABD05_21355.
- Pyruvate => (S)-2-Acetolactate. (S)-2-Acetolactate + CO2 <=> 2 Pyruvate (R00226, EC 2.2.1.6). Catalysed by acetolactate synthase I/II/III large subunit: ABD05_01355, ABD05_06720, ABD05_17695, ABD05_26425, ABD05_33450; acetolactate synthase I/III small subunit: ABD05_01350.
- (R)-Acetoin <=> (R,R)-Butane-2,3-diol. (R,R)-Butane-2,3-diol + NAD+ <=> (R)-Acetoin + NADH + H+ (R02946, EC 1.1.1.4). Catalysed by (R,R)-butanediol dehydrogenase / meso-butanediol dehydrogenase / diacetyl reductase: ABD05_21205.
- Diacetyl => (R)-Acetoin. (R)-Acetoin + NAD+ <=> Diacetyl + NADH + H+ (R02855, EC 1.1.1.303). Catalysed by (R,R)-butanediol dehydrogenase / meso-butanediol dehydrogenase / diacetyl reductase: ABD05_21205.
- Butanal => Butanoyl-CoA. Butanal + CoA + NAD+ <=> Butanoyl-CoA + NADH + H+ (R01172, EC 1.2.1.10, 1.2.1.87). Catalysed by acetaldehyde/propanal dehydrogenase: ABD05_27815.
- Crotonoyl-CoA => Butanoyl-CoA. Butanoyl-CoA + NAD+ <=> Crotonoyl-CoA + NADH + H+ (R01171, EC 1.3.1.44). Catalysed by enoyl-[acyl-carrier protein] reductase / trans-2-enoyl-CoA reductase (NAD+): ABD05_22460.
- Crotonoyl-CoA <=> (S)-3-Hydroxybutanoyl-CoA. (S)-3-Hydroxybutanoyl-CoA <=> Crotonoyl-CoA + H2O (R03026, EC 4.2.1.17). Catalysed by enoyl-CoA hydratase: ABD05_08295.
- (S)-3-Hydroxybutanoyl-CoA <=> Acetoacetyl-CoA. (S)-3-Hydroxybutanoyl-CoA + NAD+ <=> Acetoacetyl-CoA + NADH + H+ (R01975, EC 1.1.1.35). Catalysed by 3-hydroxyacyl-CoA dehydrogenase: ABD05_03620, ABD05_04435, ABD05_15725.
- (S)-3-Hydroxybutanoyl-CoA <=> Acetoacetyl-CoA. (S)-3-Hydroxybutanoyl-CoA + NADP+ <=> Acetoacetyl-CoA + NADPH + H+ (R01976, EC 1.1.1.157). Catalysed by 3-hydroxybutyryl-CoA dehydrogenase: ABD05_18575, ABD05_27335, ABD05_31265.
- (R)-3-Hydroxybutanoyl-CoA <=> Acetoacetyl-CoA. (R)-3-Hydroxybutanoyl-CoA + NADP+ <=> Acetoacetyl-CoA + NADPH + H+ (R01977, EC 1.1.1.36). Catalysed by acetoacetyl-CoA reductase: ABD05_03890, ABD05_15125.
- (R)-3-Hydroxybutanoyl-CoA <=> Crotonoyl-CoA. (R)-3-Hydroxybutanoyl-CoA <=> Crotonoyl-CoA + H2O (R03027, EC 4.2.1.55). Catalysed by 3-hydroxybutyryl-CoA dehydratase: ABD05_33140.
- (R)-3-Hydroxybutanoyl-CoA <=> Poly-beta-hydroxybutyrate. n (R)-3-Hydroxybutanoyl-CoA <=> Poly-beta-hydroxybutyrate + n CoA (R04254, EC 2.3.1.304). Catalysed by poly[(R)-3-hydroxyalkanoate] polymerase subunit PhaC: ABD05_15135.
- Poly-beta-hydroxybutyrate <=> (R)-3-((R)-3-Hydroxybutanoyloxy)butanoate. Poly-beta-hydroxybutyrate + H2O <=> Poly[(R)-3-hydroxybutanoate]x + (R)-3-((R)-3-Hydroxybutanoyloxy)butanoate (R05118, EC 3.1.1.75). Catalysed by poly(3-hydroxybutyrate) depolymerase: ABD05_01665, ABD05_18025, ABD05_25375.
- (R)-3-((R)-3-Hydroxybutanoyloxy)butanoate <=> (R)-3-Hydroxybutanoate. (R)-3-((R)-3-Hydroxybutanoyloxy)butanoate + H2O <=> 2 (R)-3-Hydroxybutanoate (R00048, EC 3.1.1.22). Catalysed by hydroxybutyrate-dimer hydrolase: ABD05_09815.
- Maleic acid <=> Fumarate (R01087, EC 5.2.1.1). Catalysed by maleate isomerase: ABD05_31610.
- Succinyl-CoA <=> Succinate. Succinyl-CoA + Acetate <=> Acetyl-CoA + Succinate (R10343, EC 2.8.3.18). Catalysed by succinyl-CoA:acetate CoA-transferase: ABD05_29890.
- meso-2,3-Butanediol <=> (S)-Acetoin. meso-2,3-Butanediol + NAD+ <=> (S)-Acetoin + NADH + H+ (R10504, EC 1.1.1.-). Catalysed by (R,R)-butanediol dehydrogenase / meso-butanediol dehydrogenase / diacetyl reductase: ABD05_21205.
